Fructose and mannose metabolism in Flammeovirga pacifica WPAGA1
Subsystem of EMBL GEMs Flammeovirga pacifica WPAGA1, a genome-scale metabolic model of Flammeovirga pacifica WPAGA1. It holds 3 reactions and 3 genes.
The model file names no subsystems; reactions are grouped by the subsystem or pathway that their identifiers have in BiGG, VMH, KEGG or MetaCyc, so a group may be only a fragment of its pathway.

1. Mannose 1 phosphate guanylyltransferase, EC 2.7.7.13
   GTP + H+ + D-Mannose 1-phosphate -> GDP-D-mannose + Diphosphate  (cytosol)
   Genes: WP_084812256.1

2. L-rhamnose transport via proton symport
   H+ [extracellular space] + L-Rhamnose [extracellular space] -> H+ [cytosol] + L-Rhamnose [cytosol]
   Genes: WP_044221544.1

3. D sorbitol dehydrogenase  D fructose producing, EC 1.1.1.15
   NAD+ + D-Sorbitol -> D-Fructose + H+ + NADH  (cytosol)
   Genes: WP_044221532.1

Genes: WP_084812256.1, WP_044221544.1, WP_044221532.1